# Phosphonate and phosphinate metabolism - Candidatus Methylopumilus rimovensis
KEGG pathway mrk00440
Organism: Candidatus Methylopumilus rimovensis (Prokaryotes > Bacteria > Betaproteobacteria > Methylopumilus)
The steps and any description are KEGG's general ones. This genome's genes are matched to them by orthology.
Only part of this genome's gene assignments is listed here.
Class: Metabolism > Metabolism of other amino acids

Natural products containing carbon-phosphorous bonds, so-called C-P compounds, are derivatives of phosphonate and phosphinate with substitution of alkyl group for hydrogen of phosphorus-hydrogen bonds. C-P compounds have been found in many organisms, but only protists and bacteria, mostly Actinobacteria, have biosynthetic capacity. A common reaction in the biosynthetic pathway is C-P bond forming reaction from phosphoenolpyruvate (PEP) to phosphonopyruvate (PnPy) catalyzed by PEP phosphomutase. 2-Aminoethylphosphonate (AEP) is the most abundant C-P compound in the natural world. AEP derivatives include phosphonoprotein, phosphonoglycan, and phosphonolipid. Other known C-P compounds are bioactive substances used in medicine (antibiotics) and agriculture (herbicide) such as fosfomycin, FR-33289, rhizocticin, and bialaphos.

## Reactions
- alpha-D-Ribose 1,2-cyclic phosphate 5-phosphate => D-Ribose 1,5-bisphosphate. alpha-D-Ribose 1,2-cyclic phosphate 5-phosphate + H2O <=> D-Ribose 1,5-bisphosphate (R10205, EC 3.1.4.55). Catalysed by phosphoribosyl 1,2-cyclic phosphate phosphodiesterase: FIT61_03275.
